Riboflavin/FAD biosynthesis in Sandaracinus amylolyticus DSM 53668

Genome GCF_000737325.1 (Myxococcota); 8 of 12 orthologous groups present.

- ribA, GTP cyclohydrolase II (COG0807; EC 3.5.4.25): DB32_RS10565 (WP_053232299.1, 417 aa), DB32_RS19975 (WP_053234212.1, 384 aa), DB32_RS38395 (WP_075097727.1, 246 aa)
  GTP + 4 H2O = 2,5-diamino-6-hydroxy-4-(5-phosphoribosylamino)-pyrimidine + formate + 2 phosphate + 3 H(+)
- ArfB, 2-amino-5-formylamino-6-ribosylaminopyrimidin-4-one 5'-monophosphate deformylase (COG1402; EC 3.5.1.102): DB32_RS03095 (WP_053230922.1, 322 aa), DB32_RS32645 (WP_053236567.1, 252 aa), DB32_RS42520 (WP_053238383.1, 318 aa)
  2-amino-5-formylamino-6-(5-phospho-D-ribosylamino)pyrimidin-4(3H)-one + H2O = 2,5-diamino-6-(1-D-ribosylamino)pyrimidin-4(3H)-one 5'-phosphate + formate + H(+)
- RibD1, Diaminohydroxyphosphoribosylaminopyrimidine deaminase (COG0117; EC 3.5.4.26): DB32_RS19985 (WP_240481226.1, 373 aa), DB32_RS30655 (WP_275935503.1, 155 aa)
  2,5-diamino-6-hydroxy-4-(5-phosphoribosylamino)-pyrimidine + H2O + H(+) = 5-amino-6-(5-phospho-D-ribosylamino)uracil + NH4(+)
- RibD2, 5-amino-6-(5-phosphoribosylamino)uracil reductase (COG1985; EC 1.1.1.193): DB32_RS07835 (WP_275935461.1, 239 aa), DB32_RS19985 (WP_240481226.1, 373 aa)
  5-amino-6-(5-phospho-D-ribitylamino)uracil + NADP(+) = 5-amino-6-(5-phospho-D-ribosylamino)uracil + NADPH + H(+)
- RibB, 3,4-dihydroxy-2-butanone 4-phosphate synthase (COG0108; EC 4.1.99.12): DB32_RS19975 (WP_053234212.1, 384 aa)
  D-ribulose 5-phosphate = (2S)-2-hydroxy-3-oxobutyl phosphate + formate + H(+)
- RibE, 6,7-dimethyl-8-ribityllumazine synthase (COG0054; EC 2.5.1.78): DB32_RS19970 (WP_053238874.1, 162 aa)
  (2S)-2-hydroxy-3-oxobutyl phosphate + 5-amino-6-(D-ribitylamino)uracil = 6,7-dimethyl-8-(1-D-ribityl)lumazine + phosphate + 2 H2O + H(+)
- RibC, Riboflavin synthase (COG0307; EC 2.5.1.9): DB32_RS19980 (WP_075097960.1, 223 aa)
  2 6,7-dimethyl-8-(1-D-ribityl)lumazine + H(+) = 5-amino-6-(D-ribitylamino)uracil + riboflavin
- RibF1, FAD synthase (COG0196; EC 2.7.7.2): DB32_RS02170 (WP_240481150.1, 341 aa)
  FMN + ATP + H(+) = FAD + diphosphate
Not found in this genome: gch3 (COG2429), RibCA (COG1731), RifK (COG1339), RibL (COG0615)
